Alginate biosynthesis in Streptomyces sparsogenes DSM 40356

Class: Glycan biosynthesis. Proteins placed by automatic annotation (unreviewed entries).

Other members. Genes: SPAR_25006 (A0A1R1SEK2)
